Organism: Paractinoplanes abujensis. Proteins placed by automatic annotation (unreviewed entries).

Other members. Genes: pafA (BKA14_000980, A0A7W7FZR5)

Pathway: protein pupylation (protein modification) in Paractinoplanes abujensis.
